Organism: Aquirufa antheringensis. Proteins placed by automatic annotation (unreviewed entries).

Member: molybdopterin adenylyltransferase (EC 2.7.7.75). Genes: EWU20_05660 (A0A4Q9BEK2)
  molybdopterin + ATP + H(+) = adenylyl-molybdopterin + diphosphate [RHEA:31331]
Member: molybdopterin molybdotransferase (EC 2.10.1.1). Genes: EWU20_08915 (A0A4Q9BBV2)
  adenylyl-molybdopterin + molybdate = Mo-molybdopterin + AMP + H(+) [RHEA:35047]
Member: GTP 3',8-cyclase (EC 4.1.99.22). Genes: moaA (EWU20_10175, A0A4Q9BAA8)
  GTP + AH2 + S-adenosyl-L-methionine = (8S)-3',8-cyclo-7,8-dihydroguanosine 5'-triphosphate + 5'-deoxyadenosine + L-methionine + A + H(+) [RHEA:49576]
Member: cyclic pyranopterin monophosphate synthase (EC 4.6.1.17). Genes: moaC (EWU20_08910, A0A4Q9B9N0)
  (8S)-3',8-cyclo-7,8-dihydroguanosine 5'-triphosphate = cyclic pyranopterin phosphate + diphosphate [RHEA:49580]

Pathway: molybdopterin biosynthesis (cofactor biosynthesis) in Aquirufa antheringensis.
